Pyrimidine synthesis in Lysinibacillus fusiformis ZC1
Subsystem of AGORA2 Lysinibacillus fusiformis ZC1, a genome-scale metabolic model of Lysinibacillus fusiformis ZC1, version 2.01. It holds 22 reactions and 18 genes.
Reactions are grouped by the subsystem they have in other AGORA2 strains.

reaction | equation | compartment | EC | gene rule | PMID
CBPS: Carbamoyl-Phosphate Synthase (Glutamine-Hydrolysing) | 2 ATP + L-glutamine + H2O + Bicarbonate → 2 ADP + Carbamoyl phosphate + L-glutamate + 2 H+ + phosphate | cytoplasm | 6.3.5.5 | 714961.3.1508_4.peg or 714961.3.1509_1.peg or 714961.3.3269_4.peg | -
ASPCT: aspartate carbamoyltransferase | L-aspartate + Carbamoyl phosphate → N-Carbamoyl-L-aspartate + H+ + phosphate | cytoplasm | 2.1.3.2 | 714961.3.1506_5.peg | -
DHORTS: Dihydroorotase | (S)-dihydroorotate + H2O ⇌ N-Carbamoyl-L-aspartate + H+ | cytoplasm | 3.5.2.3 | 714961.3.1507_6.peg | -
CTPS2: CTP Synthase (Glutamine) | ATP + L-glutamine + H2O + UTP → ADP + CTP + L-glutamate + 2 H+ + phosphate | cytoplasm | 6.3.4.2 | 714961.3.3521_19.peg | -
DHORDfum: Fumarate dependent DHORD | (S)-dihydroorotate + Fumarate → Orotate + Succinate | cytoplasm | 1.3.98.1 | 714961.3.1511_9.peg | -
OROTPT: Orotidine-5-phosphate pyrophosphate phosphoribosyltransferase | Orotate + 5-Phospho-alpha-D-ribose 1-diphosphate → Orotidine 5-phosphate + Diphosphate | cytoplasm | 2.4.2.10 | 714961.3.1513_13.peg | -
OMPDC: Orotidine-5-Phosphate Decarboxylase | H+ + Orotidine 5-phosphate → CO2 + UMP | cytoplasm | 4.1.1.23 | 714961.3.1512_14.peg | -
URIK1: Uridine Kinase (ATP:Uridine) | ATP + Uridine → ADP + H+ + UMP | cytoplasm | 2.7.1.213, 2.7.1.48 | BFZC1_RS06455 or BFZC1_RS17970 or WP_004226858.1 | -
URIK10: cytidine kinase (dCTP:Cytidine) | Cytidine + dCTP → CMP + dCDP + H+ | cytoplasm | 2.7.1.48 | BFZC1_RS06455 | -
URIK11: cytidine kinase (dUTP:Cytidine) | Cytidine + dUTP → CMP + dUDP + H+ | cytoplasm | 2.7.1.48 | BFZC1_RS06455 | -
URIK12: cytidine kinase (dATP:Cytidine) | Cytidine + dATP → CMP + dADP + H+ | cytoplasm | 2.7.1.48 | BFZC1_RS06455 | -
URIK13: cytidine kinase (dGTP:Cytidine) | Cytidine + dGTP → CMP + dGDP + H+ | cytoplasm | 2.7.1.48 | BFZC1_RS06455 | -
URIK14: cytidine kinase (dTTP:Cytidine) | Cytidine + dTTP → CMP + dTDP + H+ | cytoplasm | 2.7.1.48 | BFZC1_RS06455 | -
URIK2: uridine kinase (GTP:Uridine) | GTP + Uridine → GDP + H+ + UMP | cytoplasm | 2.7.1.48 | BFZC1_RS06455 or WP_004226858.1 or BFZC1_RS17970 | -
URIK3: uridine kinase (ITP:Uridine) | ITP(3-) + Uridine → H+ + IDP(3-) + UMP | cytoplasm | 2.7.1.48 | BFZC1_RS06455 or BFZC1_RS17970 or WP_004226858.1 | -
URIK4: uridine kinase (UTP:Uridine) | Uridine + UTP → H+ + UDP + UMP | cytoplasm | 2.7.1.48 | BFZC1_RS06455 | -
URIK5: uridine kinase (dCTP:Uridine) | dCTP + Uridine → dCDP + H+ + UMP | cytoplasm | 2.7.1.48 | BFZC1_RS06455 | -
URIK6: uridine kinase (dUTP:Uridine) | dUTP + Uridine → dUDP + H+ + UMP | cytoplasm | 2.7.1.48 | BFZC1_RS06455 | -
URIK7: uridine kinase (dATP:Uridine) | dATP + Uridine → dADP + H+ + UMP | cytoplasm | 2.7.1.48 | BFZC1_RS06455 | -
URIK8: uridine kinase (dGTP:Uridine) | dGTP + Uridine → dGDP + H+ + UMP | cytoplasm | 2.7.1.48 | BFZC1_RS06455 | -
URIK9: uridine kinase (dTTP:Uridine) | dTTP + Uridine → dTDP + H+ + UMP | cytoplasm | 2.7.1.48 | BFZC1_RS06455 | -
YUMPS: yUMP synthetase | alpha-D-Ribose 5-phosphate + uracil ⇌ H2O + Pseudouridine 5-phosphate | cytoplasm | 4.2.1.70 | (BFZC1_RS01760 and BFZC1_RS22300) or (BFZC1_RS07270 and unknown gene and (BFZC1_RS19245 or WP_004232209.1) and unknown genes and BFZC1_RS04905) | -